Purine metabolism in uncultured Gardnerella sp.
Subsystem of 293424.7 (emmamglass/bacterialvaginosis_interactions), a genome-scale metabolic model of uncultured Gardnerella sp.. It holds 49 reactions and 47 genes.
The model file names no subsystems; reactions are grouped by the subsystem or pathway that their identifiers have in BiGG, VMH, KEGG or MetaCyc, so a group may be only a fragment of its pathway.
Identifiers like slac:SKTS_30090 are KEGG genes, often of other species, which seem to stand in for this genome's matching genes.

- H2O + ATP -> ADP + Phosphate + H+ in the cytosol. 3.6.4.9-RXN (EC 3.6.1.15, 3.6.1.3, 3.6.1.5), encoded by slac:SKTS_30090 or ckn:Calkro_0350 or cki:Calkr_2296 or saf:SULAZ_1426 or son:SO_1689.
- XppppX + H2O -> XMP + XTP + H+ in the cytosol. P1,P4-Bis(5'-nucleosyl)-tetraphosphate nucleotidohydrolase (EC 3.6.1.17), encoded by tth:TT_C1859 or pas:Pars_2202.
- ATP + NH3 + XMP -> PPi + AMP + 3 H+ + GMP in the cytosol. Gmp Synthetase (EC 6.3.4.1, 6.3.5.2), encoded by gvh:HMPREF9231_0973.
- H2O + GMP <-> Guanosine + Phosphate in the cytosol. 5'-AMP nucleotidase (EC 3.1.3.5), encoded by bih:BIP78_1623.
- H2O + ATP + L-Glutamine + XMP -> PPi + AMP + L-Glutamate + 3 H+ + GMP in the cytosol. GMP synthase (EC 6.3.5.2), encoded by gvh:HMPREF9231_0973.
- IMP + H2O + NAD <-> NADH + H+ + XMP in the cytosol. IMP dehydrogenase (EC 1.1.1.205), encoded by bed:BTURN675_524 or gvh:HMPREF9231_0768 or gvg:HMPREF0421_20943.
- H2O + XMP -> Xanthosine + Phosphate in the cytosol. Xanthosine 5'-Phosphate Phosphohydrolase (EC 3.1.3.5), encoded by bih:BIP78_1623.
- GppppG + H2O -> GMP + GTP + H+ in the cytosol. Bis(5'-Nucleosyl)-Tetraphosphatase (Asymmetrical) (EC 3.6.1.17), encoded by tth:TT_C1859 or pas:Pars_2202.
- L-Glutamine + PRPP + H2O -> L-Glutamate + 5-Phosphoribosylamine + PPi + H+ in the cytosol. Glutamine Ribosylpyrophosphate 5-Phosphate Amidotransferase (EC 2.4.2.14), encoded by gva:HMPREF0424_1032.
- ATP + Glycine + 5-Phosphoribosylamine -> ADP + Phosphate + H+ + GAR in the cytosol. Phosphoribosylglycinamide Synthetase (EC 6.3.4.13), encoded by gva:HMPREF0424_1034.
- 10-Formyltetrahydrofolate + GAR <-> H+ + Tetrahydrofolate + N-Formyl-GAR in the cytosol. Phosphoribosylglycinamide Formyltransferase (EC 2.1.2.2), encoded by gva:HMPREF0424_1029.
- 10-Formyltetrahydrofolate + AICAR <-> FAICAR + Tetrahydrofolate in the cytosol. 10-Formyltetrahydrofolate:5'-phosphoribosyl-5-amino-4- (EC 2.1.2.3), encoded by gvg:HMPREF0421_20852 or gvh:HMPREF9231_0718.
- FAICAR -> H2O + IMP in the cytosol. IMP 1,2-hydrolase (decyclizing) (EC 2.1.2.3, 3.5.4.10), encoded by gvg:HMPREF0421_20852 or gvh:HMPREF9231_0718.
- L-Aspartate + GTP + IMP -> Adenylosuccinate + Phosphate + GDP + 2 H+ in the cytosol. ADENYLOSUCCINATE-SYNTHASE-RXN (EC 6.3.4.4), encoded by gva:HMPREF0424_0115.
- Adenylosuccinate <-> AMP + Fumarate in the cytosol. 6-N-(1,2-dicarboxyethyl)AMP AMP-lyase (EC 4.3.2.2), encoded by gva:HMPREF0424_0707.
- SAICAR <-> Fumarate + AICAR in the cytosol. 6-N-(1,2-Dicarboxyethyl)Amp Amp-Lyase (EC 4.3.2.2), encoded by gva:HMPREF0424_0707.
- H2O + IMP <-> Inosine + Phosphate in the cytosol. 5'-AMP nucleotidase (EC 3.1.3.5, 3.1.3.99), encoded by bih:BIP78_1623.
- N-Formyl-GAR + H2O + ATP + L-Glutamine -> 5'-Phosphoribosylformylglycinamidine + ADP + Phosphate + L-Glutamate + H+ in the cytosol. Phosphoribosylformylglycinamidine Synthase (EC 6.3.5.3), encoded by gva:HMPREF0424_1031 or gvh:HMPREF9231_0694.
- ATP + 5'-Phosphoribosylformylglycinamidine <-> ADP + Phosphate + H+ + AIR in the cytosol. Phosphoribosylformylglycinamidine Cyclo-Ligase (EC 6.3.3.1), encoded by gvh:HMPREF9231_0692.
- H2CO3 + AIR + ATP -> 5-phosphoribosyl-5-carboxyaminoimidazole + ADP + Phosphate + 2 H+ in the cytosol. 5-Amino-1-(5-Phospho-D-Ribosyl)Imidazole:Carbon-Dioxide Ligase (Adp-Forming) (EC 6.3.4.18), encoded by gva:HMPREF0424_1039.
- GDP + trdrd <-> dGDP + H2O + trdox in the cytosol. 2'-Deoxyguanosine 5'-diphosphate:oxidized-thioredoxin (EC 1.17.4.1), encoded by naa:Nps_03390.
- Phosphoenolpyruvate + H+ + dGDP <-> dGTP + Pyruvate in the cytosol. dATP:pyruvate O2-phosphotransferase (EC 2.7.1.40), encoded by gva:HMPREF0424_0607.
- Phosphoenolpyruvate + GDP + H+ <-> Pyruvate + GTP in the cytosol. GTP:pyruvate 2-O-phosphotransferase (EC 2.7.1.40), encoded by gva:HMPREF0424_0607.
- Phosphoenolpyruvate + H+ + dADP <-> dATP + Pyruvate in the cytosol. dATP:pyruvate 2-O-phosphotransferase (EC 2.7.1.40), encoded by gva:HMPREF0424_0607.
- H2O + dGTP <-> Deoxyguanosine + Triphosphate + H+ in the cytosol. dGTP triphosphohydrolase (EC 3.1.5.1), encoded by gva:HMPREF0424_1051.
- ADP + trdrd <-> dADP + H2O + trdox in the cytosol. 2'-Deoxyadenosine 5'-diphosphate:oxidized-thioredoxin (EC 1.17.4.1), encoded by naa:Nps_03390.
- Guanine + PRPP -> PPi + H+ + GMP in the cytosol. Diphosphate 5-Phospho-Alpha-D-Ribosyltransferase (EC 2.4.2.22, 2.4.2.7, 2.4.2.8), encoded by syf:Synpcc7942_2454 or gva:HMPREF0424_1133 or gvg:HMPREF0421_20854 or gva:HMPREF0424_0364.
- 5-Amino-4-imidazolecarboxyamide + PRPP -> AICAR + PPi + H+ in the cytosol. 1-(5'-Phosphoribosyl)-5-Amino-4-Imidazolecarboxamide:Pyrophosphate Phosphoribosyltransferase (EC 2.4.2.7), encoded by syf:Synpcc7942_2454 or gvg:HMPREF0421_20854.
- ATP -> cAMP + PPi + H+ in the cytosol. Adenylate Cyclase, Nucleus (EC 4.6.1.1), encoded by ter:Tery_3412 or same:SAMCFNEI73_pA0217 or arp:NIES39_A07050 or aba:Acid345_2395 or csg:Cylst_0891.
- GTP -> cGMP + PPi + H+ in the cytosol. Guanylate Cyclase, Nucleus (EC 4.6.1.1, 4.6.1.2), encoded by ter:Tery_3412 or same:SAMCFNEI73_pA0217 or arp:NIES39_A07050 or aba:Acid345_2395 or csg:Cylst_0891.
- ADPribose + H2O -> AMP + 2 H+ + ribose-5-phosphate in the cytosol. Adp-Ribose Pyrophosphatase (EC 3.6.1.-, 3.6.1.13, 3.6.1.21), encoded by abf:AMK58_07700.
- H2O + H+ + Guanine -> XAN + NH3 in the cytosol. Guanine Deaminase (EC 3.5.4.3), encoded by rru:Rru_A0650.
- PRPP + XAN -> PPi + H+ + XMP in the cytosol. Xmp:Pyrophosphate Phosphoribosyltransferase (EC 2.4.2.22, 2.4.2.8), encoded by gva:HMPREF0424_1133 or gva:HMPREF0424_0364.
- HYXN + PRPP -> PPi + H+ + IMP in the cytosol. Hypoxanthine Phosphoribosyltransferase (EC 2.4.2.8), encoded by gva:HMPREF0424_1133.
- APS + ATP <-> 3-phosphoadenylylsulfate + ADP + H+ in the cytosol. Adenylylsulfate Kinase (EC 2.7.1.25), encoded by cgd:CR3_0514 or bsym:CIT39_26695 or gak:X907_0578.
- 5'-Phosphoribosyl-4-carboxy-5-aminoimidazole -> H+ + 5-phosphoribosyl-5-carboxyaminoimidazole in the cytosol. 5-carboxyamino-1-(5-phospho-D-ribosyl)imidazole carboxymutase (EC 5.4.99.18), encoded by gva:HMPREF0424_1038.
- PPi + APS -> ATP + Sulfate in the cytosol. Sulfate Adenylyltransferase (EC 2.7.7.4), encoded by bsym:CIT39_26695 or gak:X907_0578.
- H2O + AMP -> Adenosine + Phosphate in the cytosol. 5'-Nucleotidase (EC 3.1.3.5), encoded by bih:BIP78_1623.
- dGMP + H2O -> Phosphate + Deoxyguanosine in the cytosol. 2'-Deoxyguanosine 5'-monophosphate phosphohydrolase (EC 3.1.3.5), encoded by bih:BIP78_1623.
- dAMP + H2O -> Deoxyadenosine + Phosphate in the cytosol. 2'-Deoxyadenosine 5'-monophosphate phosphohydrolase (EC 3.1.3.5), encoded by bih:BIP78_1623.
- ATP + GTP <-> AMP + 2 H+ + Guanosine 5'-triphosphate,3'-diphosphate in the cytosol. Gtp Diphosphokinase (EC 2.7.6.5), encoded by gva:HMPREF0424_1091 or gvh:HMPREF9231_0928.
- Guanosine 5'-triphosphate,3'-diphosphate + H2O -> Guanosine 3',5'-bis(diphosphate) + Phosphate + H+ in the cytosol. Guanosine-5'-Triphosphate,3'-Diphosphate Pyrophosphatase (EC 3.6.1.11, 3.6.1.40), encoded by gvg:HMPREF0421_20721.
- H2O + Guanosine 3',5'-bis(diphosphate) -> PPi + GDP in the cytosol. Guanosine-3',5'-bis(diphosphate) 3'-pyrophosphohydrolase (EC 3.1.7.2), encoded by gvh:HMPREF9231_0928.
- ATP + APS -> Sulfate + H+ + AppppA in the cytosol. APS:ATP adenylyltransferase (EC 2.7.7.53), encoded by cef:CE0265.
- AppppA + H2O <-> ATP + AMP + H+ in the cytosol. P1,P4-Bis(5'-Adenosyl)-Tetraphosphate Adenylohydrolase (EC 3.6.1.17, 3.6.1.61), encoded by tth:TT_C1859 or pas:Pars_2202.
- ATP + ADP -> Phosphate + H+ + AppppA in the cytosol. ADP:ATP adenylyltransferase (EC 2.7.7.53), encoded by cef:CE0265.
- H2O + AMP <-> alpha-D-Ribose 5-phosphate + Adenine in the cytosol. Amp Phosphoribohydrolase (EC 3.2.2.4), encoded by salk:FBQ74_13020.
- Adenine + PRPP -> PPi + AMP + H+ in the cytosol. ADENPRIBOSYLTRAN-RXN (EC 2.4.2.7, 2.4.2.8), encoded by syf:Synpcc7942_2454 or gva:HMPREF0424_1133 or gvg:HMPREF0421_20854.
- ATP + L-Aspartate + 5'-Phosphoribosyl-4-carboxy-5-aminoimidazole -> ADP + Phosphate + 2 H+ + SAICAR in the cytosol. Phosphoribosylaminoimidazole-Succinocarboxamide Synthetase (EC 6.3.2.6), encoded by gvg:HMPREF0421_20873.

Genes: slac:SKTS_30090, ckn:Calkro_0350, cki:Calkr_2296, saf:SULAZ_1426, son:SO_1689, tth:TT_C1859, pas:Pars_2202, gva:HMPREF0424_1032, gva:HMPREF0424_1039, gva:HMPREF0424_1031, gvh:HMPREF9231_0694, gvh:HMPREF9231_0973, naa:Nps_03390, syf:Synpcc7942_2454, gva:HMPREF0424_1133, gvg:HMPREF0421_20854, gva:HMPREF0424_0364, bed:BTURN675_524, gvh:HMPREF9231_0768, gvg:HMPREF0421_20943, ter:Tery_3412, same:SAMCFNEI73_pA0217, arp:NIES39_A07050, aba:Acid345_2395, csg:Cylst_0891, gva:HMPREF0424_0115, gva:HMPREF0424_1029, gva:HMPREF0424_0607, abf:AMK58_07700, gva:HMPREF0424_1034, gvh:HMPREF9231_0692, gvg:HMPREF0421_20721, rru:Rru_A0650, cgd:CR3_0514, bsym:CIT39_26695, gak:X907_0578, gva:HMPREF0424_1038, gva:HMPREF0424_1051, bih:BIP78_1623, gva:HMPREF0424_1091, gvh:HMPREF9231_0928, gvg:HMPREF0421_20852, gvh:HMPREF9231_0718, cef:CE0265, gva:HMPREF0424_0707, salk:FBQ74_13020, gvg:HMPREF0421_20873